Organism: Oryza sativa Kitaake
Source: MapMan bin assignment (PLAZA 5.0)

Genes assigned to this bin (5):
OsKitaake02g358000, OsKitaake03g063900, OsKitaake06g066800, OsKitaake06g149800, OsKitaake08g006700

MapMan bin: Multi-process regulation > phosphatidylinositol and inositol phosphate system > degradation > SAC phosphoinositide phosphatase activities > SAC-group-I phosphoinositide 3,5-phosphatase
Identifier: 27.5.2.7.1
Parent bin: Multi-process regulation > phosphatidylinositol and inositol phosphate system > degradation > SAC phosphoinositide phosphatase activities
